L-isoleucine biosynthesis in Polystyrenella longa

Class: Amino-acid biosynthesis. Proteins placed by automatic annotation (unreviewed entries).

Sub-pathway: 2-oxobutanoate from L-threonine
Step 1 of 1: threonine ammonia-lyase (EC 4.3.1.19). Genes: ilvA (Pla110_19830, A0A518CLZ5)
  L-threonine = 2-oxobutanoate + NH4(+) [RHEA:22108]

Sub-pathway: 2-oxobutanoate from pyruvate
Step 1 of 3: (R)-citramalate synthase (EC 2.3.3.21). Genes: leuA_1 (Pla110_20360, A0A518CM55)
  pyruvate + acetyl-CoA + H2O = (3R)-citramalate + CoA + H(+) [RHEA:19045]

Sub-pathway: L-isoleucine from 2-oxobutanoate
Step 1 of 4: acetolactate synthase (EC 2.2.1.6). Genes: ilvB (Pla110_08690, A0A518CIZ1), ilvH (Pla110_38980, A0A518CSE3)
  2 pyruvate + H(+) = (2S)-2-acetolactate + CO2 [RHEA:25249]
Step 2 of 4: ketol-acid reductoisomerase (NADP(+)) (EC 1.1.1.86); ketol-acid reductoisomerase [NAD(P)(+)] (EC 1.1.1.383). Genes: ilvC (Pla110_30060, A0A518CPW2)
  (2R)-2,3-dihydroxy-3-methylbutanoate + NADP(+) = (2S)-2-acetolactate + NADPH + H(+) [RHEA:22068]
  (2R,3R)-2,3-dihydroxy-3-methylpentanoate + NADP(+) = (S)-2-ethyl-2-hydroxy-3-oxobutanoate + NADPH + H(+) [RHEA:13493]
Step 3 of 4: dihydroxy-acid dehydratase (EC 4.2.1.9). Genes: ilvD_2 (Pla110_39490, A0A518CSN9)
  (2R)-2,3-dihydroxy-3-methylbutanoate = 3-methyl-2-oxobutanoate + H2O [RHEA:24809]
  (2R,3R)-2,3-dihydroxy-3-methylpentanoate = (S)-3-methyl-2-oxopentanoate + H2O [RHEA:27694]
Step 4 of 4: branched-chain-amino-acid transaminase (EC 2.6.1.42). Genes: ilvE_2 (Pla110_46100, A0A518CUF0)
  L-leucine + 2-oxoglutarate = 4-methyl-2-oxopentanoate + L-glutamate [RHEA:18321]
  L-isoleucine + 2-oxoglutarate = (S)-3-methyl-2-oxopentanoate + L-glutamate [RHEA:24801]
  L-valine + 2-oxoglutarate = 3-methyl-2-oxobutanoate + L-glutamate [RHEA:24813]
